Solute transport > channels > CorA family
Ceratophyllum demersum, MapMan bin assignment (PLAZA 5.0)

Identifier: 24.3.3
Parent bin: Solute transport > channels
Child terms with annotated genes: Solute transport > channels > CorA family > metal cation transporter (MRS/MGT) (11); Solute transport > channels > CorA family > metal cation transporter (CorA) (3)

Solute transport > channels > CorA family > metal cation transporter (MRS/MGT) (11):
CDE02G1406, CDE02G3368, CDE02G3884, CDE02G4505, CDE04G2198, CDE05G1469, CDE06G0450, CDE06G1874, CDE07G0777, CDE08G0371, CDE09G0263

Solute transport > channels > CorA family > metal cation transporter (CorA) (3):
CDE04G0284, CDE06G1646, CDE08G1393
